One subsystem of 9305 (GEMsforTrophicLevels), a genome-scale metabolic model of Sarcophilus harrisii: 59 reactions and 12 genes.

1. Medium-Chain Acyl Coenzyme A Dehydrogenase, EC 1.3.8.7, 1.3.8.8, 1.3.8.9, 1.3.99.-
   docosanoyl-CoA + FAD => (2E)-docosenoyl-CoA + FADH2  (mitochondria)
   Genes: ACADVL or ACAD9 or ACADL

2. Enoyl Coenzyme A Hydratase, EC 4.2.1.17
   (2E)-docosenoyl-CoA + H2O => 3-hydroxydocosanoyl-CoA  (mitochondria)
   Genes: ECHS1 and HADHA and EHHADH

3. 3-Hydroxyacyl Coenzyme A Dehydrogenase, EC 1.1.1.35, 1.1.1.211
   3-hydroxydocosanoyl-CoA + NAD+ => 3-oxodocosanoyl-CoA + H+ + NADH  (mitochondria)
   Genes: HADH and HSD17B10 and HADHA

4. Acetyl Coenzyme A C-Acyltransferase, EC 2.3.1.16, 1.1.1.211
   3-oxodocosanoyl-CoA + CoA => acetyl-CoA + eicosanoyl-CoA  (mitochondria)
   Genes: ACAA2 and HADHA and HADHB

5. Medium-Chain Acyl Coenzyme A Dehydrogenase, EC 1.3.8.7, 1.3.8.8, 1.3.8.9, 1.3.99.-
   eicosanoyl-CoA + FAD => (2E)-eicosenoyl-CoA + FADH2  (mitochondria)
   Genes: ACADVL or ACAD9 or ACADL

6. Enoyl Coenzyme A Hydratase, EC 4.2.1.17
   (2E)-eicosenoyl-CoA + H2O => 3-hydroxyeicosanoyl-CoA  (mitochondria)
   Genes: ECHS1 and HADHA and EHHADH

7. 3-Hydroxyacyl Coenzyme A Dehydrogenase, EC 1.1.1.35, 1.1.1.211
   3-hydroxyeicosanoyl-CoA + NAD+ => 3-oxoeicosanoyl-CoA + H+ + NADH  (mitochondria)
   Genes: HADH and HSD17B10 and HADHA

8. Acetyl Coenzyme A C-Acyltransferase, EC 2.3.1.16, 1.1.1.211
   3-oxoeicosanoyl-CoA + CoA => acetyl-CoA + stearoyl-CoA  (mitochondria)
   Genes: ACAA2 and HADHA and HADHB

9. Medium-Chain Acyl Coenzyme A Dehydrogenase, EC 1.3.8.7, 1.3.8.8, 1.3.8.9, 1.3.99.-
   FAD + stearoyl-CoA => (2E)-octadecenoyl-CoA + FADH2  (mitochondria)
   Genes: ACADVL or ACAD9 or ACADL

10. Enoyl Coenzyme A Hydratase, EC 4.2.1.17
   (2E)-octadecenoyl-CoA + H2O => 3-hydroxyoctadecanoyl-CoA  (mitochondria)
   Genes: ECHS1 and HADHA and EHHADH

11. 3-Hydroxyacyl Coenzyme A Dehydrogenase, EC 1.1.1.35, 1.1.1.211
   3-hydroxyoctadecanoyl-CoA + NAD+ => 3-oxooctadecanoyl-CoA + H+ + NADH  (mitochondria)
   Genes: HADH and HSD17B10 and HADHA

12. HMR_3118, EC 2.3.1.16, 1.1.1.211
   3-oxooctadecanoyl-CoA + CoA => acetyl-CoA + palmitoyl-CoA  (mitochondria)
   Genes: ACAA2 and HADHA and HADHB

13. HMR_3121, EC 1.3.8.7, 1.3.8.8, 1.3.8.9, 1.3.99.-
   FAD + palmitoyl-CoA => (2E)-hexadecenoyl-CoA + FADH2  (mitochondria)
   Genes: ACADVL or ACAD9 or ACADL
   Evidence: PMID 13295225, 1540149

14. HMR_3122, EC 4.2.1.17
   (2E)-hexadecenoyl-CoA + H2O => (S)-3-hydroxyhexadecanoyl-CoA  (mitochondria)
   Genes: ECHS1 and HADHA and EHHADH
   Evidence: PMID 8012501, 8188243, 1550553

15. HMR_3123, EC 1.1.1.35, 1.1.1.211
   (S)-3-hydroxyhexadecanoyl-CoA + NAD+ => 3-oxopalmitoyl-CoA + H+ + NADH  (mitochondria)
   Genes: HADH and HSD17B10 and HADHA
   Evidence: PMID 10231530, 10329704, 1550553, 1651711, 7150615, 8188243, 8687463, 9553139

16. HMR_3125, EC 2.3.1.16, 1.1.1.211
   3-oxopalmitoyl-CoA + CoA => acetyl-CoA + myristoyl-CoA  (mitochondria)
   Genes: ACAA2 and HADHA and HADHB
   Evidence: PMID 10706581, 1121274, 1679347, 3194209, 6378901, 8241273

17. Medium-Chain Acyl Coenzyme A Dehydrogenase, EC 1.3.8.7, 1.3.8.8, 1.3.8.9, 1.3.99.-
   FAD + myristoyl-CoA => (2E)-tetradecenoyl-CoA + FADH2  (mitochondria)
   Genes: ACADVL or ACAD9 or ACADL
   Evidence: PMID 13295225, 1540149

18. HMR_3129, EC 4.2.1.17
   (2E)-tetradecenoyl-CoA + H2O => (S)-3-hydroxytetradecanoyl-CoA  (mitochondria)
   Genes: ECHS1 and HADHA and EHHADH
   Evidence: PMID 8012501, 8188243, 1550553

19. HMR_3130, EC 1.1.1.35, 1.1.1.211
   (S)-3-hydroxytetradecanoyl-CoA + NAD+ => 3-oxotetradecanoyl-CoA + H+ + NADH  (mitochondria)
   Genes: HADH and HSD17B10 and HADHA
   Evidence: PMID 10231530, 10329704, 1550553, 1651711, 7150615, 8188243, 8687463, 9553139

20. HMR_3132, EC 2.3.1.16, 1.1.1.211
   3-oxotetradecanoyl-CoA + CoA => acetyl-CoA + lauroyl-CoA  (mitochondria)
   Genes: ACAA2 and HADHA and HADHB
   Evidence: PMID 1121274, 1679347, 3194209, 6378901, 8241273, 1550553

21. HMR_3135, EC 1.3.8.7, 1.3.8.8, 1.3.8.9, 1.3.99.-
   FAD + lauroyl-CoA => (2E)-dodecenoyl-CoA + FADH2  (mitochondria)
   Genes: ACADVL or ACAD9 or ACADL
   Evidence: PMID 13295225, 1540149

22. HMR_3136, EC 4.2.1.17
   (2E)-dodecenoyl-CoA + H2O => (S)-3-hydroxydodecanoyl-CoA  (mitochondria)
   Genes: ECHS1 and HADHA and EHHADH
   Evidence: PMID 8012501, 8188243, 13295248

23. HMR_3137, EC 1.1.1.35, 1.1.1.211
   (S)-3-hydroxydodecanoyl-CoA + NAD+ => 3-oxododecanoyl-CoA + H+ + NADH  (mitochondria)
   Genes: HADH and HSD17B10 and HADHA
   Evidence: PMID 10231530, 10329704, 1550553, 1651711, 7150615, 8188243, 8687463, 9553139

24. HMR_3139, EC 2.3.1.16, 1.1.1.211
   3-oxododecanoyl-CoA + CoA => acetyl-CoA + decanoyl-CoA  (mitochondria)
   Genes: ACAA2 and HADHA and HADHB
   Evidence: PMID 1121274, 1679347, 3194209, 6378901, 8241273, 1550553

25. HMR_3142, EC 1.3.8.7, 1.3.99.-
   decanoyl-CoA + FAD => (2E)-decenoyl-CoA + FADH2  (mitochondria)
   Genes: ACAD9
   Evidence: PMID 13295225, 3597357

26. HMR_3143, EC 4.2.1.17
   (2E)-decenoyl-CoA + H2O => (S)-hydroxydecanoyl-CoA  (mitochondria)
   Genes: ECHS1 and HADHA and EHHADH
   Evidence: PMID 8012501, 8188243, 13295248

27. HMR_3144, EC 1.1.1.35, 1.1.1.211
   (S)-hydroxydecanoyl-CoA + NAD+ => 3-oxodecanoyl-CoA + H+ + NADH  (mitochondria)
   Genes: HADH and HSD17B10 and HADHA
   Evidence: PMID 10231530, 10329704, 1550553, 1651711, 7150615, 8188243, 8687463, 9553139

28. HMR_3146, EC 2.3.1.16, 1.1.1.211
   3-oxodecanoyl-CoA + CoA => acetyl-CoA + octanoyl-CoA  (mitochondria)
   Genes: ACAA2 and HADHA and HADHB
   Evidence: PMID 1121274, 1679347, 3194209, 6378901, 8241273, 1550553

29. Medium-Chain Acyl Coenzyme A Dehydrogenase, EC 1.3.8.7, 1.3.99.-
   FAD + octanoyl-CoA => (2E)-octenoyl-CoA + FADH2  (mitochondria)
   Genes: ACAD9
   Evidence: PMID 13295225, 3597357

30. HMR_3150, EC 4.2.1.17
   (2E)-octenoyl-CoA + H2O => (S)-hydroxyoctanoyl-CoA  (mitochondria)
   Genes: ECHS1 and HADHA and EHHADH
   Evidence: PMID 8012501, 8188243, 13295248

31. HMR_3151, EC 1.1.1.35, 1.1.1.211
   (S)-hydroxyoctanoyl-CoA + NAD+ => 3-oxooctanoyl-CoA + H+ + NADH  (mitochondria)
   Genes: HADH and HSD17B10 and HADHA
   Evidence: PMID 10231530, 10329704, 1550553, 1651711, 7150615, 8188243, 8687463, 9553139

32. HMR_3153, EC 2.3.1.16, 1.1.1.211
   3-oxooctanoyl-CoA + CoA => acetyl-CoA + hexanoyl-CoA  (mitochondria)
   Genes: ACAA2 and HADHA and HADHB
   Evidence: PMID 1121274, 1679347, 3194209, 6378901, 8241273, 1550553

33. HMR_3156, EC 1.3.8.5
   FAD + hexanoyl-CoA => (2E)-hexenoyl-CoA + FADH2  (mitochondria)
   Genes: ACADSB
   Evidence: PMID 13295225, 3597357

34. HMR_3157, EC 4.2.1.17
   (2E)-hexenoyl-CoA + H2O => (S)-hydroxyhexanoyl-CoA  (mitochondria)
   Genes: ECHS1 and HADHA and EHHADH
   Evidence: PMID 8012501, 8188243

35. HMR_3158, EC 1.1.1.35, 1.1.1.211
   (S)-hydroxyhexanoyl-CoA + NAD+ => 3-oxohexanoyl-CoA + H+ + NADH  (mitochondria)
   Genes: HADH and HSD17B10 and HADHA
   Evidence: PMID 10231530, 10329704, 1550553, 1651711, 7150615, 8188243, 8687463, 9553139

36. HMR_3160, EC 2.3.1.16, 1.1.1.211
   3-oxohexanoyl-CoA + CoA => acetyl-CoA + butyryl-CoA  (mitochondria)
   Genes: ACAA2 and HADHA and HADHB
   Evidence: PMID 10806397, 1121274, 1679347, 1735445, 1979337, 2048733, 3194209, 6378901, 8241273, 1550553

37. Enoyl Coenzyme A Hydratase, EC 4.2.1.17, 1.1.1.35, 1.1.1.211, 1.3.8.7, 1.3.8.8, 1.3.8.9, 2.3.1.16
   (9E)-tetradecenoyl-CoA + 6 CoA + 5 FAD + 6 H2O + 6 NAD+ => 7 acetyl-CoA + 5 FADH2 + 6 H+ + 6 NADH  (mitochondria)
   Genes: ACAA2 or HADH or HSD17B10 or ENSSHAG00000006345 or ACADVL or ECHS1 or HADHA or HADHB or ACAD9 or ACADL

38. Enoyl Coenzyme A Hydratase, EC 4.2.1.17, 1.1.1.35, 1.1.1.211, 1.3.8.7, 1.3.8.8, 1.3.8.9, 2.3.1.16
   (13Z)-octadecenoyl-CoA + 8 CoA + 7 FAD + 8 H2O + 8 NAD+ => 9 acetyl-CoA + 7 FADH2 + 8 H+ + 8 NADH  (mitochondria)
   Genes: ACAA2 or HADH or HSD17B10 or ENSSHAG00000006345 or ACADVL or ECHS1 or HADHA or HADHB or ACAD9 or ACADL

39. Enoyl Coenzyme A Hydratase, EC 4.2.1.17, 1.1.1.35, 1.1.1.211, 1.3.8.7, 1.3.8.8, 1.3.8.9, 2.3.1.16
   (9E)-octadecenoyl-CoA + 8 CoA + 7 FAD + 8 H2O + 8 NAD+ => 9 acetyl-CoA + 7 FADH2 + 8 H+ + 8 NADH  (mitochondria)
   Genes: ACAA2 or HADH or HSD17B10 or ENSSHAG00000006345 or ACADVL or ECHS1 or HADHA or HADHB or ACAD9 or ACADL

40. Enoyl Coenzyme A Hydratase, EC 4.2.1.17, 1.1.1.35, 1.1.1.211, 1.3.8.7, 1.3.8.8, 1.3.8.9, 2.3.1.16
   (7Z)-octadecenoyl-CoA + 8 CoA + 7 FAD + 8 H2O + 8 NAD+ => 9 acetyl-CoA + 7 FADH2 + 8 H+ + 8 NADH  (mitochondria)
   Genes: ACAA2 or HADH or HSD17B10 or ENSSHAG00000006345 or ACADVL or ECHS1 or HADHA or HADHB or ACAD9 or ACADL

41. Enoyl Coenzyme A Hydratase, EC 4.2.1.17, 1.1.1.35, 1.1.1.211, 1.3.8.7, 1.3.8.8, 1.3.8.9, 2.3.1.16
   (6Z,9Z)-octadecadienoyl-CoA + 8 CoA + 6 FAD + 8 H2O + 8 NAD+ => 9 acetyl-CoA + 6 FADH2 + 8 H+ + 8 NADH  (mitochondria)
   Genes: ACAA2 or HADH or HSD17B10 or ENSSHAG00000006345 or ACADVL or ECHS1 or HADHA or HADHB or ACAD9 or ACADL

42. Enoyl Coenzyme A Hydratase, EC 4.2.1.17, 1.1.1.35, 1.1.1.211, 1.3.8.7, 1.3.8.8, 1.3.8.9, 2.3.1.16
   9-eicosenoyl-CoA + 9 CoA + 8 FAD + 9 H2O + 9 NAD+ => 10 acetyl-CoA + 8 FADH2 + 9 H+ + 9 NADH  (mitochondria)
   Genes: ACAA2 or HADH or HSD17B10 or ENSSHAG00000006345 or ACADVL or ECHS1 or HADHA or HADHB or ACAD9 or ACADL

43. Enoyl Coenzyme A Hydratase, EC 4.2.1.17, 1.1.1.35, 1.1.1.211, 1.3.8.7, 1.3.8.8, 1.3.8.9, 2.3.1.16
   (8Z,11Z)-eicosadienoyl-CoA + 9 CoA + 7 FAD + 9 H2O + 9 NAD+ => 10 acetyl-CoA + 7 FADH2 + 9 H+ + 9 NADH  (mitochondria)
   Genes: ACAA2 or HADH or HSD17B10 or ENSSHAG00000006345 or ACADVL or ECHS1 or HADHA or HADHB or ACAD9 or ACADL

44. Enoyl Coenzyme A Hydratase, EC 4.2.1.17, 1.1.1.35, 1.1.1.211, 1.3.8.7, 1.3.8.8, 1.3.8.9, 2.3.1.16
   (5Z,8Z,11Z)-eicosatrienoyl-CoA + 9 CoA + 6 FAD + 9 H2O + 9 NAD+ => 10 acetyl-CoA + 6 FADH2 + 9 H+ + 9 NADH  (mitochondria)
   Genes: ACAA2 or HADH or HSD17B10 or ENSSHAG00000006345 or ACADVL or ECHS1 or HADHA or HADHB or ACAD9 or ACADL

45. Enoyl Coenzyme A Hydratase, EC 4.2.1.17, 1.1.1.35, 1.1.1.211, 1.3.8.7, 1.3.8.8, 1.3.8.9, 2.3.1.16
   (11Z)-docosenoyl-CoA + 10 CoA + 9 FAD + 10 H2O + 10 NAD+ => 11 acetyl-CoA + 9 FADH2 + 10 H+ + 10 NADH  (mitochondria)
   Genes: ACAA2 or HADH or HSD17B10 or ENSSHAG00000006345 or ACADVL or ECHS1 or HADHA or HADHB or ACAD9 or ACADL

46. Enoyl Coenzyme A Hydratase, EC 4.2.1.17, 1.1.1.35, 1.1.1.211, 1.3.8.7, 1.3.8.8, 1.3.8.9, 2.3.1.16
   (7Z,10Z,13Z,16Z)-docosatetraenoyl-CoA + 10 CoA + 6 FAD + 10 H2O + 10 NAD+ => 11 acetyl-CoA + 6 FADH2 + 10 H+ + 10 NADH  (mitochondria)
   Genes: ACAA2 or HADH or HSD17B10 or ENSSHAG00000006345 or ACADVL or ECHS1 or HADHA or HADHB or ACAD9 or ACADL

47. Enoyl Coenzyme A Hydratase, EC 4.2.1.17, 1.1.1.35, 1.1.1.211, 1.3.8.7, 1.3.8.8, 1.3.8.9, 2.3.1.16
   (4Z,7Z,10Z,13Z,16Z)-docosapentaenoyl-CoA + 10 CoA + 5 FAD + 10 H2O + 10 NAD+ => 11 acetyl-CoA + 5 FADH2 + 10 H+ + 10 NADH  (mitochondria)
   Genes: ACAA2 or HADH or HSD17B10 or ENSSHAG00000006345 or ACADVL or ECHS1 or HADHA or HADHB or ACAD9 or ACADL

48. Enoyl Coenzyme A Hydratase, EC 4.2.1.17, 1.1.1.35, 1.1.1.211, 1.3.8.7, 1.3.8.8, 1.3.8.9, 2.3.1.16
   (11Z,14Z)-eicosadienoyl-CoA + 9 CoA + 7 FAD + 9 H2O + 9 NAD+ => 10 acetyl-CoA + 7 FADH2 + 9 H+ + 9 NADH  (mitochondria)
   Genes: ACAA2 or HADH or HSD17B10 or ENSSHAG00000006345 or ACADVL or ECHS1 or HADHA or HADHB or ACAD9 or ACADL

49. Enoyl Coenzyme A Hydratase, EC 4.2.1.17, 1.1.1.35, 1.1.1.211, 1.3.8.7, 1.3.8.8, 1.3.8.9, 2.3.1.16
   (13Z,16Z)-docosadienoyl-CoA + 10 CoA + 8 FAD + 10 H2O + 10 NAD+ => 11 acetyl-CoA + 8 FADH2 + 10 H+ + 10 NADH  (mitochondria)
   Genes: ACAA2 or HADH or HSD17B10 or ENSSHAG00000006345 or ACADVL or ECHS1 or HADHA or HADHB or ACAD9 or ACADL

50. Enoyl Coenzyme A Hydratase, EC 4.2.1.17, 1.1.1.35, 1.1.1.211, 1.3.8.7, 1.3.8.8, 1.3.8.9, 2.3.1.16
   10,13,16-docosatrienoyl-CoA + 10 CoA + 7 FAD + 10 H2O + 10 NAD+ => 11 acetyl-CoA + 7 FADH2 + 10 H+ + 10 NADH  (mitochondria)
   Genes: ACAA2 or HADH or HSD17B10 or ENSSHAG00000006345 or ACADVL or ECHS1 or HADHA or HADHB or ACAD9 or ACADL

51. Enoyl Coenzyme A Hydratase, EC 4.2.1.17, 1.1.1.35, 1.1.1.211, 1.3.8.7, 1.3.8.8, 1.3.8.9, 2.3.1.16
   8 CoA + 5 FAD + 8 H2O + linolenoyl-CoA + 8 NAD+ => 9 acetyl-CoA + 5 FADH2 + 8 H+ + 8 NADH  (mitochondria)
   Genes: ACAA2 or HADH or HSD17B10 or ENSSHAG00000006345 or ACADVL or ECHS1 or HADHA or HADHB or ACAD9 or ACADL

52. Enoyl Coenzyme A Hydratase, EC 4.2.1.17, 1.1.1.35, 1.1.1.211, 1.3.8.7, 1.3.8.8, 1.3.8.9, 2.3.1.16
   (6Z,9Z,12Z,15Z)-octadecatetraenoyl-CoA + 8 CoA + 4 FAD + 8 H2O + 8 NAD+ => 9 acetyl-CoA + 4 FADH2 + 8 H+ + 8 NADH  (mitochondria)
   Genes: ACAA2 or HADH or HSD17B10 or ENSSHAG00000006345 or ACADVL or ECHS1 or HADHA or HADHB or ACAD9 or ACADL

53. Enoyl Coenzyme A Hydratase, EC 4.2.1.17, 1.1.1.35, 1.1.1.211, 1.3.8.7, 1.3.8.8, 1.3.8.9, 2.3.1.16
   (8Z,11Z,14Z,17Z)-eicosatetraenoyl-CoA + 9 CoA + 5 FAD + 9 H2O + 9 NAD+ => 10 acetyl-CoA + 5 FADH2 + 9 H+ + 9 NADH  (mitochondria)
   Genes: ACAA2 or HADH or HSD17B10 or ENSSHAG00000006345 or ACADVL or ECHS1 or HADHA or HADHB or ACAD9 or ACADL

54. Enoyl Coenzyme A Hydratase, EC 4.2.1.17, 1.1.1.35, 1.1.1.211, 1.3.8.7, 1.3.8.8, 1.3.8.9, 2.3.1.16
   (5Z,8Z,11Z,14Z,17Z)-eicosapentaenoyl-CoA + 9 CoA + 4 FAD + 9 H2O + 9 NAD+ => 10 acetyl-CoA + 4 FADH2 + 9 H+ + 9 NADH  (mitochondria)
   Genes: ACAA2 or HADH or HSD17B10 or ENSSHAG00000006345 or ACADVL or ECHS1 or HADHA or HADHB or ACAD9 or ACADL

55. Enoyl Coenzyme A Hydratase, EC 4.2.1.17, 1.1.1.35, 1.1.1.211, 1.3.8.7, 1.3.8.8, 1.3.8.9, 2.3.1.16
   (7Z,10Z,13Z,16Z,19Z)-docosapentaenoyl-CoA + 10 CoA + 5 FAD + 10 H2O + 10 NAD+ => 11 acetyl-CoA + 5 FADH2 + 10 H+ + 10 NADH  (mitochondria)
   Genes: ACAA2 or HADH or HSD17B10 or ENSSHAG00000006345 or ACADVL or ECHS1 or HADHA or HADHB or ACAD9 or ACADL

56. HMR_3430, EC 4.2.1.17, 1.1.1.35, 1.1.1.211, 1.3.8.7, 1.3.8.8, 1.3.8.9, 2.3.1.16
   (4Z,7Z,10Z,13Z,16Z,19Z)-docosahexaenoyl-CoA + 10 CoA + 4 FAD + 10 H2O + 10 NAD+ => 11 acetyl-CoA + 4 FADH2 + 10 H+ + 10 NADH  (mitochondria)
   Genes: ACAA2 or HADH or HSD17B10 or ENSSHAG00000006345 or ACADVL or ECHS1 or HADHA or HADHB or ACAD9 or ACADL

57. Enoyl Coenzyme A Hydratase, EC 4.2.1.17, 1.1.1.35, 1.1.1.211, 1.3.8.7, 1.3.8.8, 1.3.8.9, 2.3.1.16
   (11Z,14Z,17Z)-eicosatrienoyl-CoA + 9 CoA + 6 FAD + 9 H2O + 9 NAD+ => 10 acetyl-CoA + 6 FADH2 + 9 H+ + 9 NADH  (mitochondria)
   Genes: ACAA2 or HADH or HSD17B10 or ENSSHAG00000006345 or ACADVL or ECHS1 or HADHA or HADHB or ACAD9 or ACADL

58. Enoyl Coenzyme A Hydratase, EC 4.2.1.17, 1.1.1.35, 1.1.1.211, 1.3.8.7, 1.3.8.8, 1.3.8.9, 2.3.1.16
   13,16,19-docosatrienoyl-CoA + 10 CoA + 7 FAD + 10 H2O + 10 NAD+ => 11 acetyl-CoA + 7 FADH2 + 10 H+ + 10 NADH  (mitochondria)
   Genes: ACAA2 or HADH or HSD17B10 or ENSSHAG00000006345 or ACADVL or ECHS1 or HADHA or HADHB or ACAD9 or ACADL

59. Enoyl Coenzyme A Hydratase, EC 4.2.1.17, 1.1.1.35, 1.1.1.211, 1.3.8.7, 1.3.8.8, 1.3.8.9, 2.3.1.16
   10,13,16,19-docosatetraenoyl-CoA + 10 CoA + 6 FAD + 10 H2O + 10 NAD+ => 11 acetyl-CoA + 6 FADH2 + 10 H+ + 10 NADH  (mitochondria)
   Genes: ACAA2 or HADH or HSD17B10 or ENSSHAG00000006345 or ACADVL or ECHS1 or HADHA or HADHB or ACAD9 or ACADL

Genes: ACADVL, ACAD9, ACADL, ECHS1, HADHA, EHHADH, HADH, HSD17B10, ACAA2, HADHB, ACADSB, ENSSHAG00000006345

Subsystem: Beta oxidation of even-chain fatty acids (mitochondrial)